# Ververi-Brady syndrome 1

Organism: Mus musculus
Source: Rat Genome Database disease ontology annotations
Evidence codes: ISO sequence orthology

A disorder characterized by mild developmental delay, mild intellectual disability and speech delay, and mild dysmorphic facial features. (OMIM)

Genes annotated directly (1):
- Qrich1 (glutamine-rich 1): ISO from OMIM; ISO from ClinVar PMID:25741868

Identifier: DOID:9009176
Synonyms: QRICH1-RELATED CONDITION; VERBRAS1
Parent terms: is a intellectual disability; is a syndrome; is a Facies; is a Developmental Disabilities
